Organism: Streptomyces sparsogenes DSM 40356. Proteins placed by automatic annotation (unreviewed entries).

Sub-pathway: L-histidine from 5-phospho-alpha-D-ribose 1-diphosphate
Step 1 of 9: ATP phosphoribosyltransferase (EC 2.4.2.17). Genes: hisG (SPAR_00105, A0A1R1STC7)
  1-(5-phospho-beta-D-ribosyl)-ATP + diphosphate = 5-phospho-alpha-D-ribose 1-diphosphate + ATP [RHEA:18473]
Step 2 of 9: phosphoribosyl-ATP diphosphatase (EC 3.6.1.31). Genes: hisE (SPAR_00110, A0A1R1STH2)
  1-(5-phospho-beta-D-ribosyl)-ATP + H2O = 1-(5-phospho-beta-D-ribosyl)-5'-AMP + diphosphate + H(+) [RHEA:22828]
Step 3 of 9: phosphoribosyl-AMP cyclohydrolase (EC 3.5.4.19); phosphoribosyl-ATP diphosphatase (EC 3.6.1.31). Genes: hisI (SPAR_20013, A0A1R1SH54)
  1-(5-phospho-beta-D-ribosyl)-5'-AMP + H2O = 1-(5-phospho-beta-D-ribosyl)-5-[(5-phospho-beta-D-ribosylamino)methylideneamino]imidazole-4-carboxamide [RHEA:20049]
  1-(5-phospho-beta-D-ribosyl)-ATP + H2O = 1-(5-phospho-beta-D-ribosyl)-5'-AMP + diphosphate + H(+) [RHEA:22828]
Step 4 of 9: 1-(5-phosphoribosyl)-5-[(5-phosphoribosylamino)methylideneamino]imidazole-4-carboxamide isomerase (EC 5.3.1.16); phosphoribosylanthranilate isomerase (EC 5.3.1.24). Genes: priA (SPAR_19973, A0A1R1SHC1)
  1-(5-phospho-beta-D-ribosyl)-5-[(5-phospho-beta-D-ribosylamino)methylideneamino]imidazole-4-carboxamide = 5-[(5-phospho-1-deoxy-D-ribulos-1-ylimino)methylamino]-1-(5-phospho-beta-D-ribosyl)imidazole-4-carboxamide [RHEA:15469]
  N-(5-phospho-beta-D-ribosyl)anthranilate = 1-(2-carboxyphenylamino)-1-deoxy-D-ribulose 5-phosphate [RHEA:21540]
Step 5 of 9: imidazole glycerol-phosphate synthase (EC 4.3.2.10). Genes: hisF (SPAR_19983, A0A1R1SH14)
  5-[(5-phospho-1-deoxy-D-ribulos-1-ylimino)methylamino]-1-(5-phospho-beta-D-ribosyl)imidazole-4-carboxamide + L-glutamine = D-erythro-1-(imidazol-4-yl)glycerol 3-phosphate + 5-amino-1-(5-phospho-beta-D-ribosyl)imidazole-4-carboxamide + L-glutamate + H(+) [RHEA:24793]
Step 5 of 9: imidazole glycerol-phosphate synthase (EC 4.3.2.10); glutaminase (EC 3.5.1.2). Genes: hisH (SPAR_19968, A0A1R1SH31)
  5-[(5-phospho-1-deoxy-D-ribulos-1-ylimino)methylamino]-1-(5-phospho-beta-D-ribosyl)imidazole-4-carboxamide + L-glutamine = D-erythro-1-(imidazol-4-yl)glycerol 3-phosphate + 5-amino-1-(5-phospho-beta-D-ribosyl)imidazole-4-carboxamide + L-glutamate + H(+) [RHEA:24793]
  L-glutamine + H2O = L-glutamate + NH4(+) [RHEA:15889]
Step 6 of 9: imidazoleglycerol-phosphate dehydratase (EC 4.2.1.19). Genes: hisB (SPAR_19958, A0A1R1SI17)
  D-erythro-1-(imidazol-4-yl)glycerol 3-phosphate = 3-(imidazol-4-yl)-2-oxopropyl phosphate + H2O [RHEA:11040]
Step 7 of 9: histidinol-phosphate transaminase (EC 2.6.1.9). Genes: hisC (SPAR_19953, A0A1R1SHD0)
  L-histidinol phosphate + 2-oxoglutarate = 3-(imidazol-4-yl)-2-oxopropyl phosphate + L-glutamate [RHEA:23744]
Step 8 of 9: histidinol-phosphatase (EC 3.1.3.15). Genes: SPAR_07752 (A0A1R1SP50)
  L-histidinol phosphate + H2O = L-histidinol + phosphate [RHEA:14465]
Step 9 of 9: histidinol dehydrogenase (EC 1.1.1.23). Genes: hisD (SPAR_19948, A0A1R1SHD2)
  L-histidinol + 2 NAD(+) + H2O = L-histidine + 2 NADH + 3 H(+) [RHEA:20641]

Not placed at a step:
Other members. Genes: SPAR_29646 (A0A1R1SC27)

Pathway: L-histidine biosynthesis (amino-acid biosynthesis) in Streptomyces sparsogenes DSM 40356.
